XMP biosynthesis via de novo pathway in Borrelia recurrentis A1

Class: Purine metabolism. Proteins placed by automatic annotation (unreviewed entries).

Sub-pathway: XMP from IMP
Step 1 of 1: IMP dehydrogenase (EC 1.1.1.205). Genes: guaB (BRE_1109, B5RS19)
  IMP + NAD(+) + H2O = XMP + NADH + H(+) [RHEA:11708]
